XMP biosynthesis via de novo pathway in Candidatus Accumulibacter regalis

Class: Purine metabolism. Proteins placed by automatic annotation (unreviewed entries).

Sub-pathway: XMP from IMP
Step 1 of 1: IMP dehydrogenase (EC 1.1.1.205). Genes: guaB_2 (AW11_01181, A0A011PR65)
  IMP + NAD(+) + H2O = XMP + NADH + H(+) [RHEA:11708]
